Coenzyme A biosynthesis in Saccharothrix ecbatanensis

Class: Cofactor biosynthesis. Proteins placed by automatic annotation (unreviewed entries).

Sub-pathway: CoA from (R)-pantothenate
Step 1 of 5: pantothenate kinase (EC 2.7.1.33). Genes: coaX (F4560_006955, A0A7W9HRK6)
  (R)-pantothenate + ATP = (R)-4'-phosphopantothenate + ADP + H(+) [RHEA:16373]
Step 3 of 5: phosphopantothenoylcysteine decarboxylase (EC 4.1.1.36); phosphopantothenate--cysteine ligase (CTP) (EC 6.3.2.5). Genes: coaBC (F4560_004230, A0A7W9M217)
  N-[(R)-4-phosphopantothenoyl]-L-cysteine + H(+) = (R)-4'-phosphopantetheine + CO2 [RHEA:16793]
  (R)-4'-phosphopantothenate + L-cysteine + CTP = N-[(R)-4-phosphopantothenoyl]-L-cysteine + CMP + diphosphate + H(+) [RHEA:19397]
Step 4 of 5: pantetheine-phosphate adenylyltransferase (EC 2.7.7.3). Genes: coaD (F4560_005164, A0A7W9HNK9)
  (R)-4'-phosphopantetheine + ATP + H(+) = 3'-dephospho-CoA + diphosphate [RHEA:19801]
Step 5 of 5: dephospho-CoA kinase (EC 2.7.1.24). Genes: coaE (F4560_004684, A0A7W9HMM1)
  3'-dephospho-CoA + ATP = ADP + CoA + H(+) [RHEA:18245]
